Citrate cycle (TCA cycle) - Arachis duranensis
KEGG pathway adu00020
Organism: Arachis duranensis (Eukaryotes > Plants > Eudicots > Pea family)
Genes are placed on KEGG's reference pathway by orthology. The organism may not use every step.
Class: Metabolism > Carbohydrate metabolism

The citrate cycle (TCA cycle, Krebs cycle) is an important aerobic pathway for the final steps of the oxidation of carbohydrates and fatty acids. The cycle starts with acetyl-CoA, the activated form of acetate, derived from glycolysis and pyruvate oxidation for carbohydrates and from beta oxidation of fatty acids. The two-carbon acetyl group in acetyl-CoA is transferred to the four-carbon compound of oxaloacetate to form the six-carbon compound of citrate. In a series of reactions two carbons in citrate are oxidized to CO2 and the reaction pathway supplies NADH for use in the oxidative phosphorylation and other metabolic processes. The pathway also supplies important precursor metabolites including 2-oxoglutarate. At the end of the cycle the remaining four-carbon part is transformed back to oxaloacetate. According to the genome sequence data, many organisms seem to lack genes for the full cycle, but contain genes for specific segments.

Citrate cycle (TCA cycle, Krebs cycle) (module M00009, complete in this genome):
Step 1: Acetyl-CoA + Oxaloacetate <=> Citrate. Citrate + CoA <=> Acetyl-CoA + H2O + Oxaloacetate (R00351, EC 2.3.3.1). Catalysed by citrate synthase: 107477593, 107496452, 107458850, 127743918.
Step 2: Citrate <=> Isocitrate. Citrate <=> cis-Aconitate + H2O (R01325, EC 4.2.1.3). Catalysed by aconitate hydratase: 107462018, 107477734, 107487446, 127744074. Then: Isocitrate <=> cis-Aconitate + H2O (R01900, EC 4.2.1.3). Catalysed by aconitate hydratase: 107462018, 107477734, 107487446, 127744074. Alternatively: Citrate <=> Isocitrate (R01324, EC 4.2.1.3). Catalysed by aconitate hydratase: 107462018, 107477734, 107487446, 127744074.
Step 3: Isocitrate => 2-Oxoglutarate. Isocitrate + NADP+ <=> Oxalosuccinate + NADPH + H+ (R01899, EC 1.1.1.42). Catalysed by isocitrate dehydrogenase: 107457966, 107458905, 107490063. Then: Oxalosuccinate <=> 2-Oxoglutarate + CO2 (R00268, EC 1.1.1.42). Catalysed by isocitrate dehydrogenase: 107457966, 107458905, 107490063. Alternatively: Isocitrate + NADP+ <=> 2-Oxoglutarate + CO2 + NADPH + H+ (R00267, EC 1.1.1.42). Catalysed by isocitrate dehydrogenase: 107457966, 107458905, 107490063. Alternatively: Isocitrate + NAD+ <=> 2-Oxoglutarate + CO2 + NADH + H+ (R00709, EC 1.1.1.41). Catalysed by isocitrate dehydrogenase (NAD+): 107476297, 107478783, 107463935, 107487414, 107458884, 107496143, 127745761.
Step 4: 2-Oxoglutarate + Enzyme N6-(lipoyl)lysine => [Dihydrolipoyllysine-residue succinyltransferase] S-succinyldihydrolipoyllysine. 2-Oxoglutarate + Thiamin diphosphate <=> 3-Carboxy-1-hydroxypropyl-ThPP + CO2 (R00621, EC 1.2.4.2). Catalysed by 2-oxoglutarate dehydrogenase E1 component: 107467518, 107486408, 107486409. Then: 3-Carboxy-1-hydroxypropyl-ThPP + Enzyme N6-(lipoyl)lysine <=> [Dihydrolipoyllysine-residue succinyltransferase] S-succinyldihydrolipoyllysine + Thiamin diphosphate (R03316, EC 1.2.4.2). Catalysed by 2-oxoglutarate dehydrogenase E1 component: 107467518, 107486408, 107486409. Alternatively: 2-Oxoglutarate + Enzyme N6-(lipoyl)lysine <=> [Dihydrolipoyllysine-residue succinyltransferase] S-succinyldihydrolipoyllysine + CO2 (R01700, EC 1.2.4.2). Catalysed by 2-oxoglutarate dehydrogenase E1 component: 107467518, 107486408, 107486409.
Step 5: [Dihydrolipoyllysine-residue succinyltransferase] S-succinyldihydrolipoyllysine <=> Succinyl-CoA + Enzyme N6-(dihydrolipoyl)lysine. Succinyl-CoA + Enzyme N6-(dihydrolipoyl)lysine <=> CoA + [Dihydrolipoyllysine-residue succinyltransferase] S-succinyldihydrolipoyllysine (R02570, EC 2.3.1.61). Catalysed by 2-oxoglutarate dehydrogenase E2 component (dihydrolipoamide succinyltransferase): 107488160, 107496348, 107482987.
Step 6: Enzyme N6-(dihydrolipoyl)lysine <=> Enzyme N6-(lipoyl)lysine. Enzyme N6-(dihydrolipoyl)lysine + NAD+ <=> Enzyme N6-(lipoyl)lysine + NADH + H+ (R07618, EC 1.8.1.4). Catalysed by dihydrolipoyl dehydrogenase: 107463020, 107462497.
Step 7: Succinyl-CoA <=> Succinate. GTP + Succinate + CoA <=> GDP + Orthophosphate + Succinyl-CoA (R00432, EC 6.2.1.4). Catalysed by succinyl-CoA synthetase alpha subunit: 107489956; succinyl-CoA synthetase beta subunit: 107473805. Alternatively: ITP + Succinate + CoA <=> IDP + Orthophosphate + Succinyl-CoA (R00727, EC 6.2.1.4). Catalysed by succinyl-CoA synthetase alpha subunit: 107489956; succinyl-CoA synthetase beta subunit: 107473805.
Step 8: Succinate <=> Fumarate. Quinone + Succinate <=> Hydroquinone + Fumarate (R02164, EC 1.3.5.1). Catalysed by succinate dehydrogenase (ubiquinone) flavoprotein subunit: 107487854; succinate dehydrogenase (ubiquinone) iron-sulfur subunit: 107486162, 107494875; succinate dehydrogenase (ubiquinone) cytochrome b560 subunit: 107477767; succinate dehydrogenase (ubiquinone) subunit 4: 107458255, 107482462.
Step 9: Fumarate <=> (S)-Malate. (S)-Malate <=> Fumarate + H2O (R01082, EC 4.2.1.2). Catalysed by fumarate hydratase, class II: 107481877, 107479891.
Step 10: (S)-Malate <=> Oxaloacetate. (S)-Malate + NAD+ <=> Oxaloacetate + NADH + H+ (R00342, EC 1.1.1.37). Catalysed by malate dehydrogenase: 107466182, 107466183, 107473168; malate dehydrogenase: 107468336, 107480540, 107487600, 107478388, 107468023.

Pyruvate oxidation, pyruvate => acetyl-CoA (module M00307, complete in this genome):
Step 1: Pyruvate + Thiamin diphosphate => 2-(alpha-Hydroxyethyl)thiamine diphosphate. Pyruvate + Thiamin diphosphate <=> 2-(alpha-Hydroxyethyl)thiamine diphosphate + CO2 (R00014, EC 1.2.4.1). Catalysed by pyruvate dehydrogenase E1 component subunit alpha: 107481273, 107473065, 107491901, 107488997; pyruvate dehydrogenase E1 component subunit beta: 107465059, 107468168, 107485714, 107482018.
Step 2: 2-(alpha-Hydroxyethyl)thiamine diphosphate + Enzyme N6-(lipoyl)lysine <=> [Dihydrolipoyllysine-residue acetyltransferase] S-acetyldihydrolipoyllysine + Thiamin diphosphate (R03270, EC 1.2.4.1). Catalysed by pyruvate dehydrogenase E1 component subunit alpha: 107481273, 107473065, 107491901, 107488997; pyruvate dehydrogenase E1 component subunit beta: 107465059, 107468168, 107485714, 107482018.
Step 3: [Dihydrolipoyllysine-residue acetyltransferase] S-acetyldihydrolipoyllysine <=> Acetyl-CoA + Enzyme N6-(dihydrolipoyl)lysine. Acetyl-CoA + Enzyme N6-(dihydrolipoyl)lysine <=> CoA + [Dihydrolipoyllysine-residue acetyltransferase] S-acetyldihydrolipoyllysine (R02569, EC 2.3.1.12). Catalysed by pyruvate dehydrogenase E2 component (dihydrolipoyllysine-residue acetyltransferase): 107466699, 107467488, 107467865, 107464762.
* Alternative to steps 1-3: Pyruvate => Acetyl-CoA. Pyruvate + CoA + NAD+ <=> Acetyl-CoA + CO2 + NADH + H+ (R00209, EC 1.2.1.104). Catalysed by pyruvate dehydrogenase E1 component subunit alpha: 107481273, 107473065, 107491901, 107488997; pyruvate dehydrogenase E1 component subunit beta: 107465059, 107468168, 107485714, 107482018; dihydrolipoyl dehydrogenase: 107463020, 107462497; pyruvate dehydrogenase E2 component (dihydrolipoyllysine-residue acetyltransferase): 107466699, 107467488, 107467865, 107464762.
Step 4: Enzyme N6-(dihydrolipoyl)lysine <=> Enzyme N6-(lipoyl)lysine. Reaction R07618 (107463020, 107462497), as in step 6 of module M00009.

Further reactions:
* Acetyl-CoA + Oxaloacetate <=> Citrate. ATP + Citrate + CoA <=> ADP + Orthophosphate + Acetyl-CoA + Oxaloacetate (R00352, EC 2.3.3.8). Catalysed by ATP citrate (pro-S)-lyase: 107462855, 107483416, 107488796, 107458809, 107492226.
* Oxaloacetate => Phosphoenolpyruvate. ATP + Oxaloacetate <=> ADP + Phosphoenolpyruvate + CO2 (R00341, EC 4.1.1.49). Catalysed by phosphoenolpyruvate carboxykinase (ATP): 107461046, 107487214.

Compounds on the reference map, across all species:
Pyruvate; Acetyl-CoA; 2-Oxoglutarate; Oxaloacetate; Succinate; Thiamin diphosphate; Phosphoenolpyruvate; Succinyl-CoA; Fumarate; (S)-Malate; Citrate; Isocitrate; cis-Aconitate; 2-(alpha-Hydroxyethyl)thiamine diphosphate; Oxalosuccinate; 3-Carboxy-1-hydroxypropyl-ThPP; Enzyme N6-(lipoyl)lysine; Enzyme N6-(dihydrolipoyl)lysine; [Dihydrolipoyllysine-residue succinyltransferase] S-succinyldihydrolipoyllysine; [Dihydrolipoyllysine-residue acetyltransferase] S-acetyldihydrolipoyllysine

Modules complete in this genome:
* Citrate cycle, first carbon oxidation, oxaloacetate => 2-oxoglutarate (M00010)
* Citrate cycle, second carbon oxidation, 2-oxoglutarate => oxaloacetate (M00011)
* Gluconeogenesis, oxaloacetate => fructose-6P (M00003)
* Citrate cycle (TCA cycle, Krebs cycle) (M00009)
* Pyruvate oxidation, pyruvate => acetyl-CoA (M00307)

Related pathways:
* Glycolysis / Gluconeogenesis; Ascorbate and aldarate metabolism; Fatty acid biosynthesis; Fatty acid elongation; Fatty acid degradation; Oxidative phosphorylation; Arginine biosynthesis; Alanine, aspartate and glutamate metabolism; Valine, leucine and isoleucine degradation; Tyrosine metabolism; D-Amino acid metabolism; Glyoxylate and dicarboxylate metabolism
